Lanosterol biosynthesis in Exophiala mesophila

Class: Terpene metabolism. Proteins placed by automatic annotation (unreviewed entries).

Sub-pathway: lanosterol from farnesyl diphosphate
Step 2 of 3: squalene monooxygenase (EC 1.14.14.17). Genes: PV10_05418 (A0A0D1XRS0)
  squalene + reduced [NADPH--hemoprotein reductase] + O2 = (S)-2,3-epoxysqualene + oxidized [NADPH--hemoprotein reductase] + H2O + H(+) [RHEA:25282]
